L-homocysteine biosynthesis in Neorhizobium galegae bv. orientalis str. HAMBI 540

Class: Amino-acid biosynthesis. Proteins placed by automatic annotation (unreviewed entries).

Sub-pathway: L-homocysteine from S-adenosyl-L-homocysteine
Step 1 of 1: adenosylhomocysteinase (EC 3.13.2.1). Genes: ahcY (RG540_CH40700, A0A068SWI2)
  S-adenosyl-L-homocysteine + H2O = L-homocysteine + adenosine [RHEA:21708]
